Protein modification > lipidation > Cys-linked S-acylation
Allium sativum, MapMan bin assignment (PLAZA 5.0)

Identifier: 18.3.3
Parent bin: Protein modification > lipidation
Child terms with annotated genes: Protein modification > lipidation > Cys-linked S-acylation > protein S-acyltransferase (2)

Protein modification > lipidation > Cys-linked S-acylation > protein S-acyltransferase (2):
- Asa0G04844
- Asa5G01349
